Fatty acid degradation in Ricinus communis
Subsystem of Path2Models BMID000000141336, a genome-scale metabolic model of Ricinus communis. It holds 31 reactions and 34 genes.
The model assigns no subsystems; reactions are grouped by the KEGG pathway of their KEGG reaction, so a group may be only a fragment of its pathway. Arrows are two-way because the pipeline did not curate directions.

- H2O + crotonoyl-CoA(4-) ⇌ (S)-3-hydroxybutanoyl-CoA(4-) in the intracellular. (S)-3-Hydroxybutanoyl-CoA hydro-lyase (EC 4.2.1.-, 4.2.1.116, 4.2.1.17, 4.2.1.55), encoded by LOC8268345. KEGG R03026.
- H(+) + NADH(2-) + acetoacetyl-CoA(4-) ⇌ (S)-3-hydroxybutanoyl-CoA(4-) + NAD(+) in the intracellular. (S)-3-Hydroxybutanoyl-CoA:NAD+ oxidoreductase (EC 1.1.1.157, 1.1.1.211, 1.1.1.35), encoded by LOC8268345 or LOC8277278. KEGG R01975.
- H(+) + NADH(2-) + 3-oxohexanoyl-CoA ⇌ (S)-3-hydroxyhexanoyl-CoA + NAD(+) in the intracellular. (S)-hydroxyhexanoyl-CoA:NAD+ oxidoreductase (EC 1.1.1.211, 1.1.1.35), encoded by LOC8268345. KEGG R04748.
- H2O + trans-hex-2-enoyl-CoA ⇌ (S)-3-hydroxyhexanoyl-CoA in the intracellular. (S)-Hydroxyhexanoyl-CoA hydro-lyase (EC 4.2.1.-, 4.2.1.17, 4.2.1.74), encoded by LOC8268345. KEGG R04749.
- H(+) + NADH(2-) + 3-oxooctanoyl-CoA ⇌ (S)-3-hydroxyoctanoyl-CoA + NAD(+) in the intracellular. (S)-hydroxyoctanoyl-CoA:NAD+ oxidoreductase (EC 1.1.1.211, 1.1.1.35), encoded by LOC8268345. KEGG R04745.
- H2O + trans-oct-2-enoyl-CoA ⇌ (S)-3-hydroxyoctanoyl-CoA in the intracellular. (S)-Hydroxyoctanoyl-CoA hydro-lyase (EC 4.2.1.17, 4.2.1.74), encoded by LOC8268345. KEGG R04746.
- H(+) + NADH(2-) + 3-oxodecanoyl-CoA ⇌ (S)-3-hydroxydecanoyl-CoA + NAD(+) in the intracellular. (S)-hydroxydecanoyl-CoA:NAD+ oxidoreductase (EC 1.1.1.211, 1.1.1.35), encoded by LOC8268345. KEGG R04743.
- H2O + trans-dec-2-enoyl-CoA ⇌ (S)-3-hydroxydecanoyl-CoA in the intracellular. (S)-Hydroxydecanoyl-CoA hydro-lyase (EC 4.2.1.17, 4.2.1.74), encoded by LOC8268345. KEGG R04744.
- H(+) + NADH(2-) + 3-oxolauroyl-CoA ⇌ (S)-3-hydroxylauroyl-CoA + NAD(+) in the intracellular. (S)-3-hydroxydodecanoyl-CoA:NAD+ oxidoreductase (EC 1.1.1.211, 1.1.1.35), encoded by LOC8268345. KEGG R04741.
- H2O + trans-dodec-2-enoyl-CoA(4-) ⇌ (S)-3-hydroxylauroyl-CoA in the intracellular. (S)-3-Hydroxydodecanoyl-CoA hydro-lyase (EC 4.2.1.17, 4.2.1.74), encoded by LOC8268345. KEGG R04170.
- H(+) + NADH(2-) + aldehyde ⇌ NAD(+) + a primary alcohol in the intracellular. primary_alcohol:NAD+ oxidoreductase (EC 1.1.1.1, 1.1.1.71), encoded by LOC8277844 or LOC8277848 or RCOM_0236080 or LOC8276130 or LOC8262224 or LOC8288858 or LOC8267871. KEGG R00623, R07326.
- H(+) + NADH(2-) + 3-oxotetradecanoyl-CoA ⇌ (S)-3-hydroxytetradecanoyl-CoA + NAD(+) in the intracellular. (S)-3-Hydroxytetradecanoyl-CoA:NAD+ oxidoreductase (EC 1.1.1.211, 1.1.1.35), encoded by LOC8268345. KEGG R04739.
- H2O + trans-tetradec-2-enoyl-CoA ⇌ (S)-3-hydroxytetradecanoyl-CoA in the intracellular. (S)-3-Hydroxytetradecanoyl-CoA hydro-lyase (EC 4.2.1.17, 4.2.1.74), encoded by LOC8268345. KEGG R04740.
- H2O + aldehyde + NAD(+) ⇌ 2 H(+) + NADH(2-) + fatty acid anion in the intracellular. Aldehyde:NAD+ oxidoreductase (EC 1.2.1.3, 1.2.1.5), encoded by LOC8259358 or LOC8282568 or LOC8277775 or LOC8289031. KEGG R00538, R00631.
- H(+) + NADH(2-) + 3-oxopalmitoyl-CoA(4-) ⇌ NAD(+) + (S)-3-hydroxypalmitoyl-CoA in the intracellular. (S)-3-Hydroxyhexadecanoyl-CoA:NAD+ oxidoreductase (EC 1.1.1.211, 1.1.1.35), encoded by LOC8268345. KEGG R04737.
- H2O + (E)-hexadec-2-enoyl-CoA ⇌ (S)-3-hydroxypalmitoyl-CoA in the intracellular. (S)-3-Hydroxyhexadecanoyl-CoA hydro-lyase (EC 4.2.1.17, 4.2.1.74), encoded by LOC8268345. KEGG R04738.
- H(+) + crotonoyl-CoA(4-) + FADH2 ⇌ H(+) + butanoyl-CoA + FAD in the intracellular. Butanoyl-CoA:oxygen 2-oxidoreductase (EC 1.3.3.6, 1.3.8.1, 1.3.8.7, 1.3.99.-, 1.3.99.2, 1.3.99.3), encoded by LOC8278765 or LOC8278766 or LOC8286340 or LOC8283794 or LOC8282566. KEGG R01175.
- CoA + 3-oxohexanoyl-CoA ⇌ acetyl-CoA(4-) + butanoyl-CoA in the intracellular. butanoyl-CoA:acetyl-CoA C-butanoyltransferase (EC 2.3.1.155, 2.3.1.16, 2.3.1.9), encoded by LOC8289695 or LOC8280756 or RCOM_1926900 or LOC8265629 or LOC8275360. KEGG R01177.
- CoA + 3-oxooctanoyl-CoA ⇌ acetyl-CoA(4-) + hexanoyl-CoA in the intracellular. Hexanoyl-CoA:acetyl-CoA C-acyltransferase (EC 2.3.1.155, 2.3.1.16, 2.3.1.9), encoded by LOC8265629 or LOC8275360. KEGG R04747.
- CoA + 3-oxodecanoyl-CoA ⇌ acetyl-CoA(4-) + octanoyl-CoA(4-) in the intracellular. Octanoyl-CoA:acetyl-CoA C-acyltransferase (EC 2.3.1.155, 2.3.1.16, 2.3.1.9), encoded by LOC8265629 or LOC8275360. KEGG R03778.
- CoA + 3-oxolauroyl-CoA ⇌ acetyl-CoA(4-) + decanoyl-CoA in the intracellular. Decanoyl-CoA:acetyl-CoA C-acyltransferase (EC 2.3.1.155, 2.3.1.16, 2.3.1.9), encoded by LOC8265629 or LOC8275360. KEGG R04742.
- CoA + 3-oxotetradecanoyl-CoA ⇌ acetyl-CoA(4-) + lauroyl-CoA(4-) in the intracellular. Lauroyl-CoA:acetyl-CoA C-acyltransferase (EC 2.3.1.155, 2.3.1.16, 2.3.1.9), encoded by LOC8265629 or LOC8275360. KEGG R03858.
- CoA + 3-oxopalmitoyl-CoA(4-) ⇌ acetyl-CoA(4-) + myristoyl-CoA(4-) in the intracellular. myristoyl-CoA:acetylCoA C-myristoyltransferase (EC 2.3.1.155, 2.3.1.16, 2.3.1.9), encoded by LOC8265629 or LOC8275360. KEGG R03991.
- CoA + acetoacetyl-CoA(4-) ⇌ 2 acetyl-CoA(4-) in the intracellular. Acetyl-CoA:acetyl-CoA C-acetyltransferase (EC 2.3.1.16, 2.3.1.9), encoded by LOC8289695 or LOC8280756 or RCOM_1926900. KEGG R00238.
- H(+) + myristoyl-CoA(4-) + FAD ⇌ H(+) + FADH2 + trans-tetradec-2-enoyl-CoA in the intracellular. Tetradecanoyl-CoA:(acceptor) 2,3-oxidoreductase (EC 1.3.3.6, 1.3.8.7, 1.3.8.8, 1.3.8.9, 1.3.99.-, 1.3.99.13, 1.3.99.3), encoded by LOC8278765 or LOC8278766 or LOC8286340 or LOC8283794 or LOC8282566 or LOC8264023. KEGG R03990.
- H(+) + lauroyl-CoA(4-) + FAD ⇌ H(+) + FADH2 + trans-dodec-2-enoyl-CoA(4-) in the intracellular. Lauroyl-CoA:(acceptor) 2,3-oxidoreductase (EC 1.3.3.6, 1.3.8.7, 1.3.8.8, 1.3.99.-, 1.3.99.13, 1.3.99.3), encoded by LOC8278765 or LOC8278766 or LOC8286340 or LOC8283794 or LOC8282566 or LOC8264023. KEGG R03857.
- H(+) + FADH2 + trans-dec-2-enoyl-CoA ⇌ H(+) + decanoyl-CoA + FAD in the intracellular. Decanoyl-CoA:(acceptor) 2,3-oxidoreductase (EC 1.3.3.6, 1.3.8.7, 1.3.8.8, 1.3.99.-, 1.3.99.13, 1.3.99.3), encoded by LOC8278765 or LOC8278766 or LOC8286340 or LOC8283794 or LOC8282566 or LOC8264023. KEGG R04754.
- H(+) + octanoyl-CoA(4-) + FAD ⇌ H(+) + FADH2 + trans-oct-2-enoyl-CoA in the intracellular. Octanoyl-CoA:oxygen 2-oxidoreductase (EC 1.3.3.6, 1.3.8.7, 1.3.8.8, 1.3.99.-, 1.3.99.13, 1.3.99.3), encoded by LOC8278765 or LOC8278766 or LOC8286340 or LOC8283794 or LOC8282566 or LOC8264023. KEGG R03777.
- H(+) + FADH2 + trans-hex-2-enoyl-CoA ⇌ H(+) + hexanoyl-CoA + FAD in the intracellular. Hexanoyl-CoA:(acceptor) 2,3-oxidoreductase (EC 1.3.3.6, 1.3.8.1, 1.3.8.7, 1.3.8.8, 1.3.99.-, 1.3.99.13, 1.3.99.2, 1.3.99.3), encoded by LOC8278765 or LOC8278766 or LOC8286340 or LOC8283794 or LOC8282566 or LOC8264023. KEGG R04751.
- H(+) + palmitoyl-CoA + FAD ⇌ H(+) + FADH2 + (E)-hexadec-2-enoyl-CoA in the intracellular. Palmitoyl-CoA:oxygen 2-oxidoreductase (EC 1.3.3.6, 1.3.8.7, 1.3.8.8, 1.3.8.9, 1.3.99.-, 1.3.99.13, 1.3.99.3), encoded by LOC8278765 or LOC8278766 or LOC8286340 or LOC8283794 or LOC8282566 or LOC8264023. KEGG R01279.
- diphosphate(3-) + AMP + palmitoyl-CoA ⇌ palmitate + CoA + ATP in the intracellular. Palmitate:CoA ligase (AMP-forming) (EC 6.2.1.12, 6.2.1.3), encoded by LOC8289703 or LOC8259099 or LOC8275530 or LOC8274120 or LOC8267304 or LOC8285566 or LOC8270561 or LOC8287768 or LOC8286616 or LOC8265795. KEGG R01280.

Genes: LOC8268345, LOC8277278, LOC8278765, LOC8278766, LOC8286340, LOC8283794, LOC8282566, LOC8289695, LOC8280756, RCOM_1926900, LOC8265629, LOC8275360, LOC8264023, LOC8277844, LOC8277848, RCOM_0236080, LOC8276130, LOC8262224, LOC8288858, LOC8267871, LOC8259358, LOC8282568, LOC8277775, LOC8289031, LOC8289703, LOC8259099, LOC8275530, LOC8274120, LOC8267304, LOC8285566, LOC8270561, LOC8287768, LOC8286616, LOC8265795